Lipoprotein biosynthesis (diacylglyceryl transfer) in Bacillus aquiflavi

Class: Protein modification. Proteins placed by automatic annotation (unreviewed entries).

Member: phosphatidylglycerol--prolipoprotein diacylglyceryl transferase (EC 2.5.1.145). Genes: lgt (G4D64_09935, A0A6B3W2R5)
  L-cysteinyl-[prolipoprotein] + a 1,2-diacyl-sn-glycero-3-phospho-(1'-sn-glycerol) = an S-1,2-diacyl-sn-glyceryl-L-cysteinyl-[prolipoprotein] + sn-glycerol 1-phosphate + H(+) [RHEA:56712]
